Gut microbiome atlas model msp_1662: Glycerophospholipid metabolism
Organism: unclassified Lachnospiraceae (metagenomic species pangenome msp_1662)
7 reactions.
The model file names no subsystems; reactions are grouped by the subsystem or pathway that their identifiers have in BiGG, VMH, KEGG or MetaCyc, so a group may be only a fragment of its pathway.

1. sn-Glycerol-3-phosphate:NAD+ 2-oxidoreductase, EC 1.1.1.8, 1.1.1.94, 1.1.1.261
   NADH + H+ + Glycerone-phosphate => NAD + Glycerol-3-phosphate  (cytosol)

2. CTP:sn-glycerol-3-phosphate cytidylyltransferase, EC 2.7.7.39
   CTP + Glycerol-3-phosphate <=> PPi + CDPglycerol  (cytosol)

3. CDPdiacylglycerol:sn-glycerol-3-phosphate 3-phosphatidyltransferase, EC 2.7.8.5
   Glycerol-3-phosphate + CDP-diacylglycerol => CMP + Phosphatidylglycerophosphate  (cytosol)

4. CTP:phosphatidate cytidyltransferase, EC 2.7.7.41
   CTP + 1,2-diacyl-sn-glycerol 3-phosphate <=> PPi + CDP-diacylglycerol  (cytosol)

5. rxn06081, EC 2.7.8.-
   CDP-diacylglycerol + Phosphatidylglycerol => CMP + Cardiolipin  (cytosol)

6. cardiolipin synthase, EC 2.7.8.-
   2 Phosphatidylglycerol <=> Glycerol + Cardiolipin  (cytosol)

7. Phsophatidyl-L-serine carboxy-lyase, EC 4.1.1.65
   H+ + ps_BS => CO2 + Phosphatidylethanolamine  (cytosol)